Organism: Bartonella schoenbuchensis m07a. Proteins placed by automatic annotation (unreviewed entries).

Sub-pathway: L-threonine from L-aspartate
Step 1 of 5: aspartate kinase (EC 2.7.2.4). Genes: lysC (m07a_02970, N6VK46)
  L-aspartate + ATP = 4-phospho-L-aspartate + ADP [RHEA:23776]
Step 2 of 5: aspartate-semialdehyde dehydrogenase (EC 1.2.1.11). Genes: asd (m07a_10180, N6ULC9)
  L-aspartate 4-semialdehyde + phosphate + NADP(+) = 4-phospho-L-aspartate + NADPH + H(+) [RHEA:24284]
Step 4 of 5: homoserine kinase (EC 2.7.1.39). Genes: thrB (m07a_03350, N6UFY8)
  L-homoserine + ATP = O-phospho-L-homoserine + ADP + H(+) [RHEA:13985]
Step 5 of 5: threonine synthase (EC 4.2.3.1). Genes: thrC (m07a_03410, N6VCF8)
  O-phospho-L-homoserine + H2O = L-threonine + phosphate [RHEA:10840]

Not placed at a step:
Other members. Genes: hom (m07a_07080, N6UNS0)

Pathway: L-threonine biosynthesis (amino-acid biosynthesis) in Bartonella schoenbuchensis m07a.
